Organism: Achromobacter insuavis. Proteins placed by automatic annotation (unreviewed entries).

Sub-pathway: isocitrate from oxaloacetate
Step 1 of 2: citrate synthase (unknown stereospecificity) (EC 2.3.3.16); citrate (Si)-synthase (EC 2.3.3.1). Genes: gltA (LMG26845_04486, A0A6J5B016)
  oxaloacetate + acetyl-CoA + H2O = citrate + CoA + H(+) [RHEA:16845]
Step 1 of 2: citrate synthase (unknown stereospecificity) (EC 2.3.3.16); citrate (Si)-synthase (EC 2.3.3.1); 2-methylcitrate synthase (EC 2.3.3.5). Genes: prpC (LMG26845_04477, A0A6J5AZW6)
  oxaloacetate + acetyl-CoA + H2O = citrate + CoA + H(+) [RHEA:16845]
  propanoyl-CoA + oxaloacetate + H2O = (2S,3S)-2-methylcitrate + CoA + H(+) [RHEA:23780]
Step 2 of 2: aconitate hydratase (EC 4.2.1.3). Genes: citB_2 (LMG26845_02844, A0A6J5A3B7), acnA (LMG26845_05679, A0A6J5BLI7), citB_1 (LMG26845_02369, A0A6J5HLF3)
  citrate = D-threo-isocitrate [RHEA:10336]
Step 2 of 2: aconitate hydratase (EC 4.2.1.3); 2-methylisocitrate dehydratase (EC 4.2.1.99). Genes: acnB (LMG26845_00712, A0A6J5IHU8)
  citrate = D-threo-isocitrate [RHEA:10336]
  (2S,3R)-3-hydroxybutane-1,2,3-tricarboxylate = 2-methyl-cis-aconitate + H2O [RHEA:17941]

Sub-pathway: succinate from succinyl-CoA (ligase route)
Step 1 of 1: succinate--CoA ligase (ADP-forming) (EC 6.2.1.5); succinate--CoA ligase (GDP-forming) (EC 6.2.1.4). Genes: sucC (LMG26845_03244, A0A6J5ACK0), sucD (LMG26845_03245, A0A6J5HEU4)
  succinate + ATP + CoA = succinyl-CoA + ADP + phosphate [RHEA:17661]
  GTP + succinate + CoA = succinyl-CoA + GDP + phosphate [RHEA:22120]

Sub-pathway: fumarate from succinate (eukaryal route)
Step 1 of 1: succinate dehydrogenase (EC 1.3.5.1). Genes: sdhA (LMG26845_04483, A0A6J5B0L8)
  a quinone + succinate = fumarate + a quinol [RHEA:40523]

Sub-pathway: (S)-malate from fumarate
Step 1 of 1: fumarate hydratase (EC 4.2.1.2). Genes: fumC (LMG26845_00005, A0A6J4ZH38)
  (S)-malate = fumarate + H2O [RHEA:12460]

Not placed at a step:
Other members. Genes: sdhD (LMG26845_04482, A0A6J5B0I0), citZ (LMG26845_04953, A0A6J5B8D1), LMG26845_00781 (A0A6J5HSY4)

Pathway: tricarboxylic acid cycle (carbohydrate metabolism) in Achromobacter insuavis.
